A KEGG organism pathway
Organism: Streptococcus ruminicola (Prokaryotes > Bacteria > Bacilli > Streptococcus)
Projected from a reference pathway through KEGG orthologs, so not all of it need apply to this organism.

Genes:
  GPZ88_06095: undecaprenyl/decaprenyl-phosphate alpha-N-acetylglucosaminyl 1-phosphate transferase [K02851; EC 2.7.8.33, 2.7.8.35]

The pathway described above: O-Antigen repeat unit biosynthesis - Streptococcus ruminicola
KEGG pathway srum00542
Class: Metabolism > Glycan biosynthesis and metabolism

O-antigen is a repetitive glycan polymer synthesized as the most variable part in the lipopolysaccharide (LPS) biosynthesis (map00541). Structural diversity of O-antigen repeat units results from genetic diversity as summarized here for completely sequenced Escherichia coli genomes, many of which are for pathogenic strains.
